Organism: Lolium perenne
Source: MapMan bin assignment (PLAZA 5.0)

Genes assigned to this bin (4):
V3.Lp_chr1_0G13958 V3.Lp_chr1_0G13972 V3.Lp_chr3_0G11102 V3.Lp_chr7_0.1G10316

MapMan bin: Lipid metabolism > glycerolipid biosynthesis > phosphatidylethanolamine > lyso-phosphatidylethanolamine acyltransferase (LPEAT)
Identifier: 5.2.4.4
Parent bin: Lipid metabolism > glycerolipid biosynthesis > phosphatidylethanolamine
